EMBL GEMs Herpetosiphon geysericola DSM 7119, a genome-scale metabolic model of Herpetosiphon geysericola DSM 7119: subsystems with one or two reactions
The model file names no subsystems; reactions are grouped by the subsystem or pathway that their identifiers have in BiGG, VMH, KEGG or MetaCyc, so a group may be only a fragment of its pathway.

- CoA + 3-Oxoadipyl-CoA -> Acetyl-CoA + Succinyl-CoA in the cytosol. 3-oxoadipyl-CoA thiolase (EC 2.3.1.174), encoded by WP_054532829.1 or WP_054535227.1.
Subsystem: Benzoate degradation

- 4-Aminobutanal + H2O + NADP+ -> 4-Aminobutanoate + 2 H+ + NADPH in the cytosol. 4-Aminobutyraldehyde:NAD+ oxidoreductase (EC 1.2.1.3), encoded by WP_054534276.1.
Subsystem: Urea cycle and metabolism of amino groups

- AMP + Inorganic triphosphate <-> ADP + Diphosphate in the cytosol. Adenylate kinase (Inorganic triphosphate) (EC 2.7.4.3), encoded by WP_054535868.1.
- ATP + Ammonium + UTP -> ADP + CTP + 2 H+ + Phosphate in the cytosol. CTP synthase  NH3 (EC 6.3.4.2), encoded by WP_054533836.1.
Subsystem: Nucleotide Metabolism

- Adenosine + GTP -> AMP + GDP + H+ in the cytosol. Adenosine kinase, encoded by WP_054532513.1.
- Adenosine + DGTP -> AMP + DGDP + H+ in the cytosol. Adenosine kinase, encoded by WP_054532513.1.
Subsystem: Purine synthesis

- 5-amino-1-(5-phospho-D-ribosyl)imidazole + CO2 <-> 5-amino-1-(5-phospho-D-ribosyl)imidazole-4-carboxylate + H+ in the cytosol. Phosphoribosylaminoimidazole carboxylase (EC 4.1.1.21), no gene assigned.
Subsystem: IMP Biosynthesis

- D-Glyceraldehyde + H+ + NADPH -> Glycerol + NADP+ in the cytosol. Alcohol dehydrogenase  glycerol  NADP (EC 1.1.1.72), encoded by WP_054534796.1 or WP_054535339.1.
- D-Glyceraldehyde + H2O + NAD+ -> (R)-Glycerate + 2 H+ + NADH in the cytosol. D-Glyceraldehyde dehydrogenase (EC 1.2.1.3), encoded by WP_054534276.1 or WP_054534389.1 or WP_054535878.1.
Subsystem: Glycerolipid metabolism

- H2O + NAD+ + Indole 3 acetaldehyde -> 2 H+ + NADH + Indole 3 acetate in the cytosol. Aldehyde dehydrogenase (indole-3-acetaldehyde, NAD) (EC 1.2.1.3), encoded by WP_054534389.1.
- 2-Oxoglutarate + L-Tryptophan <-> L-Glutamate + Indolepyruvate in the cytosol. Tryptophan transaminase (EC 2.6.1.27), encoded by WP_054534924.1 or WP_054535059.1 or WP_054535523.1.
Subsystem: Tryptophan metabolism

- 2-Demethylmenaquinone 8 + S-Adenosyl-L-methionine + H+ -> S-Adenosyl-L-homocysteine + Menaquinol 8 in the cytosol. S-adenosylmethione:2-demthylmenaquinone methyltransferase (menaquinone 8), encoded by WP_054536193.1.
Subsystem: Ubiquinone Biosynthesis

- L-Arginine + H2O -> Ornithine + Urea in the cytosol. Arginase (EC 3.5.3.1), encoded by WP_054536037.1.
Subsystem: Urea cycle/amino group metabolism

- Betaine aldehyde + H2O + NADP+ -> Glycine betaine + 2 H+ + NADPH in the cytosol. Betaine-aldehyde dehydrogenase (EC 1.2.1.8), encoded by WP_054535878.1.
Subsystem: Alternate Carbon and Nitrogen source, Amines and Polyamines Metabolism

- Choline + NAD+ -> Betaine aldehyde + H+ + NADH in the cytosol. Choline dehydrogenase (EC 1.1.1.1), encoded by WP_054532822.1.
- D-Alanine + H2O + O2 -> Hydrogen peroxide + Ammonium + Pyruvate in the cytosol. D amino acid oxidase (EC 1.4.3.3), encoded by WP_054532720.1.
Subsystem: Other Amino Acid Metabolism

- Choline + FAD -> Betaine aldehyde + FADH2 in the cytosol. Choline dehydrogenase  FAD dependent (EC 1.1.99.1), encoded by WP_054532822.1.
Subsystem: Other function

- 2 H2O + Cyanophycin (multi-Larginyl-poli [L--aspartic acid]) polimer (n+2) -> L-Arginine + L-Aspartate + Cyanophycin (multi-Larginyl-poli [L--aspartic acid]) polimer (n) in the cytosol. Cyanophycinase, encoded by WP_054534522.1.
- L-Arginine + L-Aspartate + 2 ATP + Cyanophycin (multi-Larginyl-poli [L--aspartic acid]) polimer (n) -> 2 ADP + 2 H+ + 2 Phosphate + Cyanophycin (multi-Larginyl-poli [L--aspartic acid]) polimer (n+2) in the cytosol. Cyanophycin sinthetase, encoded by WP_054534521.1.
Subsystem: cyanophycin metabolism

- 2 H+ [cytosol] + 0.5 O2 [cytosol] + Menaquinol 7 [cytosol] -> H2O [cytosol] + 2 H+ [extracellular space] + Menaquinone 7 [cytosol]. Menaquinol oxidase  71 protons, no gene assigned.
- FMN + H+ + NADPH -> NADP+ + Flavin mononucleotide reduced in the cytosol. FMN reductase  NADPH dependent, no gene assigned.
Subsystem: Membrane bioenergetics

- ATP + Deoxyadenosine -> ADP + DAMP + H+ in the cytosol. Deoxyadenosine kinase (EC 2.7.1.76), encoded by WP_054535833.1.
- ATP + IDP -> ADP + ITP in the cytosol. Nucleoside diphosphate kinase  ATPIDP (EC 2.7.4.6), encoded by WP_054534791.1.
Subsystem: Purine metabolism

- Dihydroneopterin -> Glycolaldehyde + 2 Amino 4 hydroxy 6 hydroxymethyl 7 8 dihydropteridine in the cytosol. Dihydroneopterin aldolase, no gene assigned.
- 4-Aminobenzoate + 2 Amino 4 hydroxy 6 hydroxymethyl 7 8 dihydropteridine -> Dihydropteroate + H2O in the cytosol. Dihydropteroate synthase, encoded by WP_054536426.1.
Subsystem: Folate biosynthesis

- (S)-Dihydroorotate + Menaquinone 6 <-> Orotate + Menaquinol 6 in the cytosol. DHORD3 (EC 1.3.3.1), encoded by WP_054532810.1.
Subsystem: UTP/CTP de novo Synthesis

- GTP + 3 H2O -> Formate + 2 H+ + Diphosphate + 2 5 Diamino 6 hydroxy 4 5 phosphoribosylamino pyrimidine in the cytosol. GTP cyclohydrolase II, encoded by WP_054537459.1.
- H+ + H2O + 2 5 Diamino 6 hydroxy 4 5 phosphoribosylamino pyrimidine -> 5-Amino-6-(5'-phosphoribosylamino)uracil + Ammonium in the cytosol. Diaminohydroxyphosphoribosylaminopyrimidine deaminase, encoded by WP_054533111.1.
Subsystem: Riboflavin metabolism

- 124 H2O + Celluose (n=500 repeating units, beta-1,4 glc) -> 125 Cellulose (n=4 repeating units) in the extracellular space. Endoglucanase (beta-1,4 glc) (extracellular), encoded by WP_054533872.1.
Subsystem: Cellulose Metabolism

- CO2 + H+ + Ferredoxin (reduced form 4:2) -> Formate + Ferredoxin (oxidized form 4:2) in the cytosol. Formate Dehydrogenase(Ferredoxin dependent), encoded by WP_054533017.1.
Subsystem: Wood Ljungadhl Pathway

- H+ + NADP+ + 2 Reduced ferredoxin <-> NADPH + 2 Oxidized ferredoxin in the cytosol. Ferredoxin---NADP+ reductase (EC 1.18.1.2), no gene assigned.
- H+ + NADPH + 0.5 O2 -> H2O + NADP+ in the cytosol. Mehler reaction (EC 1.6.3.2), encoded by WP_083470129.1.
Subsystem: Photosynthesis

- 5,6,7,8-Tetrahydrofolate + S Aminomethyldihydrolipoylprotein -> 5,10-Methylenetetrahydrofolate + Ammonium + Dihydrolipolprotein in the cytosol. Glycine cleavage complex (EC 2.1.2.10), encoded by WP_054534199.1 or (WP_054534199.1 and WP_054534200.1).
Subsystem: One carbon pool by folate

- Glyoxylate + H+ + NADH -> Glycolate + NAD+ in the cytosol. Glycolate dehydrogenase (NAD) (EC 1.1.1.79), encoded by WP_054532790.1.
Subsystem: Glyoxylate Metabolism

- (R)-S-Lactoylglutathione <-> Reduced glutathione + Methylglyoxal in the cytosol. Glyoxalase I; Ni-dependent (EC 4.4.1.5), encoded by WP_054534260.1.
Subsystem: Calvin cycle/Pentose phosphate pathway

- Hydroxymethylglutaryl CoA -> Acetoacetate + Acetyl-CoA in the cytosol. Hydroxymethylglutaryl-CoA lyase (EC 4.1.3.4), encoded by WP_054537007.1.
Subsystem: Terpenoid backbone biosynthesis

- Isocitrate + NAD+ <-> 2-Oxoglutarate + CO2 + NADH in the cytosol. Isocitrate dehydrogenase (NAD) (EC 1.1.1.41), encoded by WP_054533131.1.
Subsystem: Citrate cycle (TCA cycle)

- Acetyl-CoA + 20 H+ + 7 Malonyl-CoA + 14 NADPH -> 7 CO2 + 8 CoA + 6 H2O + Hexadecanoate (n-C16:0) + 14 NADP+ in the cytosol. B-ketoacyl synthetase (palmitate, n-C16:0) (EC 2.3.1.85), encoded by WP_054533246.1 and WP_083470078.1.
Subsystem: Fatty acid elongation

- H2O + Laminaribiose -> 2 D-Glucose in the cytosol. Laminaribiase, encoded by WP_054534391.1.
- 14 H2O + Laminarin (n=30 repeat units, beta -1,3 glc) -> 15 Laminaribiose in the extracellular space. Laminarinase (extracellular), encoded by WP_054532557.1.
Subsystem: Laminarine Metabolism

- GTP + H+ + D-Mannose 1-phosphate -> GDP-D-mannose + Diphosphate in the cytosol. Mannose 1 phosphate guanylyltransferase (EC 2.7.7.13), encoded by WP_054535006.1 or WP_054535796.1.
Subsystem: Fructose and mannose metabolism

- D-Glucose 6-phosphate -> 1D-myo-Inositol 1-phosphate in the cytosol. Myo Inositol 1 phosphate synthase (EC 5.5.1.4), encoded by WP_054535056.1.
Subsystem: Inositol phosphate metabolism

- H+ + Nicotinate + 5-Phospho-alpha-D-ribose 1-diphosphate -> Nicotinate D-ribonucleotide + Diphosphate in the cytosol. NAPRTase (EC 2.4.2.11), encoded by WP_054535043.1.
Subsystem: Nicotinate and nicotinamide metabolism

- H+ + Ammonia <-> Ammonium in the cytosol. Ammomnium proton dissociation, spontaneous (no gene).
Subsystem: Other

- ATP + H2O -> ADP + H+ + Phosphate in the cytosol. Nucleoside-triphosphatase (ATP) (EC 3.6.4.9), encoded by WP_054532381.1 or WP_054533470.1 or WP_054535118.1 or WP_054536262.1.
- ATP + H2O -> ADP + H+ + Phosphate in the cytosol. ATP maintenance requirement (EC 3.6.1.15, 3.6.1.3, 3.6.1.5), spontaneous (no gene).
Subsystem: Biomass and maintenance functions

- H+ + Oxalate -> CO2 + Formate in the cytosol. Oxalate decarboxylase (EC 4.1.1.2), no gene assigned.
Subsystem: Photorespiration/Glyoxylate Degredation

- Phenylacetic acid [extracellular space] <-> Phenylacetic acid [periplasm]. Phenylacetic acid transport via outer membrane porin, encoded by WP_054534626.1.
Subsystem: Aromatic Acid Breakdown

- ATP + Diphosphate -> ADP + Inorganic triphosphate in the cytosol. Polyphosphate kinase, encoded by WP_054534264.1 or WP_054536060.1.
- ATP + Phosphate -> ADP + Diphosphate in the cytosol. Polyphosphate kinase, encoded by WP_054536060.1.
Subsystem: Respiration

- H+ [extracellular space] + Phenylpropanoate [extracellular space] <-> H+ [cytosol] + Phenylpropanoate [cytosol]. 3-phenylpropionate transport via proton symport, reversible, encoded by WP_083470178.1.
Subsystem: Putative Transporters

- H2O + Raffinose -> D-Fructose + Melibiose in the cytosol. Raffinose hydrolyzing enzyme (EC 3.2.1.26), encoded by WP_054533551.1.
Subsystem: Raffinose Metabolism

- H2O + Raffinose -> D-Fructose + Melibiose in the periplasm. Raffinose hydrolase (EC 3.2.1.26), encoded by WP_054533551.1.
Subsystem: Alternate Carbon source

- ATP + D-Ribulose -> ADP + H+ + D-Ribulose 5-phosphate in the cytosol. RBK Dr (EC 2.7.1.16, 2.7.1.47), encoded by WP_054536279.1.
Subsystem: Pentose and glucuronate interconversions

- Isochorismate + Succinic semialdehyde -> 2-Succinyl-6-hydroxy-2,4-cyclohexadiene-1-carboxylate + Pyruvate in the cytosol. SHCHCS, no gene assigned.
Subsystem: Cofactor Metabolism

- D-Fructose 6-phosphate + UDPglucose -> H+ + Sucrose 6-phosphate + UDP in the cytosol. Sucrose phosphate synthase (EC 2.4.1.14), encoded by WP_054536344.1.
Subsystem: Glycogen and sucrose metabolism

- DTDP-L-rhamnose + NADP+ <-> DTDP-4-dehydro-6-deoxy-L-mannose + H+ + NADPH in the cytosol. DTDP-4-dehydrorhamnose reductase (EC 1.1.1.133), encoded by WP_054536368.1.
Subsystem: Lipopolysaccharide biosynthesis

- Hydrogen peroxide + Reduced thioredoxin -> 2 H2O + Oxidized thioredoxin in the cytosol. Hydrogen peroxide reductase (thioredoxin) (EC 1.11.1.16), encoded by (WP_054532876.1 and WP_054535457.1) or (WP_054534074.1 and WP_054535457.1) or (WP_054534226.1 and WP_054535457.1).
Subsystem: Cofactor and Prosthetic Group Metabolism

- L-Allo-threonine -> Acetaldehyde + Glycine in the cytosol. L-allo-Threonine Aldolase (EC 4.1.2.5), encoded by WP_054533001.1.
- L-Threonine -> Acetaldehyde + Glycine in the cytosol. Threonine aldolase (EC 4.1.2.5), encoded by WP_054533001.1 or WP_054533434.1.
Subsystem: Glycine, serine, alanine, and threonine metabolism

- DUMP + Reduced FMN + 5,10-Methylenetetrahydrofolate -> DTMP + FMN + 5,6,7,8-Tetrahydrofolate in the cytosol. TMDSf (EC 2.1.1.45), no gene assigned.
Subsystem: Nucleotide interconversion

- H2O + UDP-N-acetyl-D-glucosamine -> N-Acetyl-D-mannosamine + H+ + UDP in the cytosol. UDP-N-acetyl-D-glucosamine 2-epimerase (Hydrolysis) (EC 5.1.3.7), encoded by WP_054536375.1.
Subsystem: Aminosugar metabolism